Pyruvate fermentation to lactate in Gordonia otitidis NBRC 100426

Class: Fermentation. Proteins placed by automatic annotation (unreviewed entries).

Sub-pathway: (S)-lactate from pyruvate
Step 1 of 1: L-lactate dehydrogenase (EC 1.1.1.27). Genes: ldh (GOOTI_131_00230, H5TND3)
  (S)-lactate + NAD(+) = pyruvate + NADH + H(+) [RHEA:23444]
